MapMan bin: Chromatin organisation > post-translational histone modification > histone lysine methylation > histone methylation reader activities > histone H3K9 methylation reader (AGDP1)
Species: Trochodendron aralioides
Database: MapMan bin assignment (PLAZA 5.0)
Identifier: 12.3.3.9.1
Parent bin: Chromatin organisation > post-translational histone modification > histone lysine methylation > histone methylation reader activities

Genes assigned to this bin (2):
- TAR362G0161
- TAR633G2377
